D-alanine biosynthesis in Microbacterium aerolatum

Class: Amino-acid biosynthesis. Proteins placed by automatic annotation (unreviewed entries).

Sub-pathway: D-alanine from L-alanine
Step 1 of 1: alanine racemase (EC 5.1.1.1). Genes: alr (MAE01_13730, A0A511AJW1)
  L-alanine = D-alanine [RHEA:20249]
